A KEGG organism pathway
Organism: Selaginella moellendorffii (Eukaryotes > Plants > other Vascular plants > Ferns)
Projected from a reference pathway through KEGG orthologs, so not all of it need apply to this organism.

[Genes]
SELMODRAFT_119537: hypothetical protein [K03660; EC 3.2.2.-, 4.2.99.18]
SELMODRAFT_75917: hypothetical protein [K03660; EC 3.2.2.-, 4.2.99.18]
SELMODRAFT_116252: hypothetical protein [K10773; EC 3.2.2.-, 4.2.99.18]
SELMODRAFT_85281: hypothetical protein [K10773; EC 3.2.2.-, 4.2.99.18]
SELMODRAFT_46637: hypothetical protein [K03648; EC 3.2.2.27]
SELMODRAFT_46714: hypothetical protein [K03648; EC 3.2.2.27]
SELMODRAFT_66695: hypothetical protein [K03648; EC 3.2.2.27]
SELMODRAFT_78447: hypothetical protein [K03648; EC 3.2.2.27]
SELMODRAFT_1746: hypothetical protein [K03575; EC 3.2.2.31]
SELMODRAFT_137389: hypothetical protein [K03652; EC 3.2.2.21]
SELMODRAFT_232080: hypothetical protein [K03652; EC 3.2.2.21]
SELMODRAFT_4607: hypothetical protein [K10801; EC 3.2.2.-]
SELMODRAFT_6975: hypothetical protein [K10801; EC 3.2.2.-]
SELMODRAFT_96946: hypothetical protein [K08073; EC 3.1.3.32, 2.7.1.78]
SELMODRAFT_97307: hypothetical protein [K08073; EC 3.1.3.32, 2.7.1.78]
SELMODRAFT_11047: hypothetical protein [K10862; EC 3.1.4.-]
SELMODRAFT_170833: hypothetical protein [K10862; EC 3.1.4.-]
SELMODRAFT_416931: hypothetical protein [K10862; EC 3.1.4.-]
SELMODRAFT_106459: hypothetical protein [K03512; EC 2.7.7.7, 4.2.99.-]
SELMODRAFT_155063: hypothetical protein [K03512; EC 2.7.7.7, 4.2.99.-]
SELMODRAFT_83116: hypothetical protein [K03512; EC 2.7.7.7, 4.2.99.-]
SELMODRAFT_86291: hypothetical protein [K03512; EC 2.7.7.7, 4.2.99.-]
SELMODRAFT_100128: hypothetical protein [K24070; EC 2.4.2.30]
SELMODRAFT_90144: hypothetical protein [K24070; EC 2.4.2.30]
SELMODRAFT_124300: hypothetical protein [K28005; EC 2.4.2.30]
SELMODRAFT_131309: hypothetical protein [K28005; EC 2.4.2.30]
SELMODRAFT_403303: hypothetical protein [K28005; EC 2.4.2.30]
SELMODRAFT_83360: hypothetical protein [K28005; EC 2.4.2.30]
SELMODRAFT_422701: hypothetical protein [K10798; EC 2.4.2.-]
SELMODRAFT_73333: hypothetical protein [K10798; EC 2.4.2.-]
SELMODRAFT_412078: hypothetical protein [K07759; EC 3.2.1.143]
SELMODRAFT_77537: hypothetical protein [K07759; EC 3.2.1.143]
SELMODRAFT_84118: hypothetical protein [K07759; EC 3.2.1.143]
SELMODRAFT_94870: hypothetical protein [K07759; EC 3.2.1.143]
SELMODRAFT_104482: hypothetical protein [K10863; EC 3.6.1.70, 3.6.1.71, 3.6.1.72]
SELMODRAFT_89021: hypothetical protein [K10863; EC 3.6.1.70, 3.6.1.71, 3.6.1.72]
SELMODRAFT_155333: hypothetical protein [K02327; EC 2.7.7.7]
SELMODRAFT_180322: hypothetical protein [K02327; EC 2.7.7.7]
SELMODRAFT_125908: hypothetical protein [K02328]
SELMODRAFT_129338: hypothetical protein [K02328]
SELMODRAFT_429905: hypothetical protein [K02328]
SELMODRAFT_441552: hypothetical protein [K02328]
SELMODRAFT_420136: hypothetical protein [K03504]
SELMODRAFT_442263: hypothetical protein [K02324; EC 2.7.7.7]
SELMODRAFT_445541: hypothetical protein [K02324; EC 2.7.7.7]
SELMODRAFT_111965: hypothetical protein [K02325; EC 2.7.7.7]
SELMODRAFT_236823: hypothetical protein [K02325; EC 2.7.7.7]
SELMODRAFT_236997: hypothetical protein [K02325; EC 2.7.7.7]
SELMODRAFT_115079: hypothetical protein [K02326; EC 2.7.7.7]
SELMODRAFT_88436: hypothetical protein [K02326; EC 2.7.7.7]
SELMODRAFT_105735: hypothetical protein [K04802]
SELMODRAFT_233576: hypothetical protein [K04802]
SELMODRAFT_101808: hypothetical protein [K10754]

Name of this pathway: Base excision repair - Selaginella moellendorffii
KEGG pathway smo03410
Class: Genetic Information Processing > Replication and repair
